A KEGG organism pathway
Organism: Coprococcus sp. ART55/1 (Prokaryotes > Bacteria > Clostridia > Coprococcus)
Derived from the reference map by orthology, which does not show that the pathway is active here.

[Reactions]
Fumarate <=> (S)-Malate. (S)-Malate <=> Fumarate + H2O (R01082, EC 4.2.1.2). Catalysed by fumarate hydratase subunit alpha: CCU_19550; fumarate hydratase subunit beta: CCU_19560.
Acetyl-CoA => Pyruvate. 2 Reduced ferredoxin + Acetyl-CoA + CO2 + 2 H+ <=> 2 Oxidized ferredoxin + Pyruvate + CoA (R01196, EC 1.2.7.1). Catalysed by pyruvate ferredoxin oxidoreductase alpha subunit: CCU_01490; pyruvate ferredoxin oxidoreductase beta subunit: CCU_01500; pyruvate ferredoxin oxidoreductase delta subunit: CCU_01480.
Pyruvate => Phosphoenolpyruvate. ATP + Pyruvate + Orthophosphate <=> AMP + Phosphoenolpyruvate + Diphosphate (R00206, EC 2.7.9.1). Catalysed by pyruvate, orthophosphate dikinase: CCU_15430.
2-Oxoglutarate => Isocitrate. Isocitrate + NADP+ <=> 2-Oxoglutarate + CO2 + NADPH + H+ (R00267, EC 1.1.1.42). Catalysed by isocitrate dehydrogenase: CCU_02170.
Formate + Tetrahydrofolate => 10-Formyltetrahydrofolate. Tetrahydrofolate + Formate + ATP <=> ADP + Orthophosphate + 10-Formyltetrahydrofolate (R00943, EC 6.3.4.3). Catalysed by formate--tetrahydrofolate ligase: CCU_25690.
10-Formyltetrahydrofolate => 5,10-Methenyltetrahydrofolate. 5,10-Methenyltetrahydrofolate + H2O <=> 10-Formyltetrahydrofolate + H+ (R01655, EC 3.5.4.9). Catalysed by methylenetetrahydrofolate dehydrogenase (NADP+) / methenyltetrahydrofolate cyclohydrolase: CCU_25700.
5,10-Methenyltetrahydrofolate => 5,10-Methylenetetrahydrofolate. 5,10-Methylenetetrahydrofolate + NADP+ <=> 5,10-Methenyltetrahydrofolate + NADPH (R01220, EC 1.5.1.5). Catalysed by methylenetetrahydrofolate dehydrogenase (NADP+) / methenyltetrahydrofolate cyclohydrolase: CCU_25700.
5,10-Methylenetetrahydrofolate => 5-Methyltetrahydrofolate. 5-Methyltetrahydrofolate + NAD+ <=> 5,10-Methylenetetrahydrofolate + NADH + H+ (R07168, EC 1.5.1.54). Catalysed by methylenetetrahydrofolate reductase (NADH): CCU_10910.
Acetyl-CoA <=> Acetyl phosphate. Acetyl-CoA + Orthophosphate <=> CoA + Acetyl phosphate (R00230, EC 2.3.1.8). Catalysed by phosphate acetyltransferase: CCU_26880.
Acetate => Acetyl-CoA. ATP + Acetate + CoA <=> AMP + Diphosphate + Acetyl-CoA (R00235, EC 6.2.1.1). Catalysed by acetyl-CoA synthetase: CCU_21250.

This pathway is Carbon fixation pathways in prokaryotes - Coprococcus sp. ART55/1.
KEGG pathway coo00720
Class: Metabolism > Energy metabolism
